ADP-L-glycero-beta-D-manno-heptose biosynthesis in Marinomonas balearica

Class: Nucleotide-sugar biosynthesis. Proteins placed by automatic annotation (unreviewed entries).

Sub-pathway: ADP-L-glycero-beta-D-manno-heptose from D-glycero-beta-D-manno-heptose 7-phosphate
Step 1 of 4: D-glycero-beta-D-manno-heptose-7-phosphate kinase (EC 2.7.1.167); D-glycero-beta-D-manno-heptose 1-phosphate adenylyltransferase (EC 2.7.7.70). Genes: hldE (DFP79_2891, A0A4R6M4R9)
  D-glycero-beta-D-manno-heptose 7-phosphate + ATP = D-glycero-beta-D-manno-heptose 1,7-bisphosphate + ADP + H(+) [RHEA:27473]
  D-glycero-beta-D-manno-heptose 1-phosphate + ATP + H(+) = ADP-D-glycero-beta-D-manno-heptose + diphosphate [RHEA:27465]
Step 4 of 4: ADP-glyceromanno-heptose 6-epimerase (EC 5.1.3.20). Genes: hldD (DFP79_2889, A0A4R6M5G6)
  ADP-D-glycero-beta-D-manno-heptose = ADP-L-glycero-beta-D-manno-heptose [RHEA:17577]
